EMBL GEMs Parvularcula bermudensis HTCC2503: Reactions with no subsystem
Organism: Parvularcula bermudensis HTCC2503
12 reactions and 7 genes.

reaction | equation | compartment | EC | gene rule | PMID
ALCD3: Alcohol dehydrogenase (propanol) | NAD+ + 1-Propanol <-> H+ + NADH + Propanal | cytosol | 1.1.1.202 | WP_013301190.1 | -
GRXR: Glutaredoxin reductase | Glutaredoxin (oxidized) + 2 Reduced glutathione -> Glutaredoxin (reduced) + Oxidized glutathione | cytosol | 1.8.4.2 | WP_041535692.1 | -
SCYSSL_1: SCYSSL | 2 Reduced glutathione + S-Sulfo-L-cysteine <-> L-Cysteine + Oxidized glutathione + H+ + Sulfite | cytosol | - | - | -
CYSLY3: Cysteine lyase (nadph) | L-Cysteine + H+ + NADPH -> L-Alanine + Hydrogen sulfide + NADP+ | cytosol | - | WP_013299489.1 | -
Growth: Biomass reaction | 0.000215957 10-Formyltetrahydrofolate + 0.497466 L-Alanine + 0.000215957 S-Adenosyl-L-methionine + 0.286451 L-Arginine + 0.233442 L-Asparagine + 0.233442 L-Aspartate + 52.4155 ATP + 0.00504062 Calcium + 0.00504062 Chloride + 0.000557809 CoA + 9.68419e-05 Co2+ + 0.129292 CTP + 0.000686609 Cu2+ + 0.0886878 L-Cysteine + 0.0253397 DATP + 0.0261638 DCTP + 0.0261638 DGTP + 0.0253397 DTTP + 0.000215957 FAD + 0.00650293 Fe2+ + 0.00756142 Fe3+ + 0.254849 L-Glutamine + 0.254849 L-Glutamate + 0.59329 Glycine + 0.208303 GTP + 47.0666 H2O + 0.0917461 L-Histidine + 0.281354 L-Isoleucine + 0.189029 Potassium + 0.436303 L-Leucine + 0.332324 L-Lysine + 0.148832 L-Methionine + 0.00840103 Magnesium + 0.000215957 5,10-Methylenetetrahydrofolate + 0.000669178 Mn2+ + 9.68419e-05 Menaquinol 8 + 0.00177318 NAD+ + 0.000432883 NADP+ + 0.179414 L-Phenylalanine + 0.214074 L-Proline + 0.000215957 Pyridoxal 5'-phosphate + 0.000215957 Riboflavin + 0.208977 L-Serine + 0.004201 Sulfate + 0.000215957 5,6,7,8-Tetrahydrofolate + 0.000215957 Thiamine diphosphate + 0.245675 L-Threonine + 0.0550478 L-Tryptophan + 0.133541 L-Tyrosine + 0.0968419 Undecaprenyl-diphospho-N-acetylmuramoyl-(N-acetylglucosamine)-L-ala-D-glu-meso-2,6-diaminopimeloyl-D-ala-D-ala + 0.139553 UTP + 0.409798 L-Valine + 0.000330231 Zinc -> 52.2462 ADP + 52.2462 H+ + 52.242 Phosphate + 0.749462 Diphosphate | cytosol | - | - | -
H2CO3D2: Carboxylic acid dissociation | H+ + Bicarbonate <-> Carbonic acid | cytosol | - | - | -
HACD1_2: 3 hydroxyacyl CoA dehydrogenase  acetoacetyl CoA | Acetoacetyl-CoA + H+ + NADH <-> NAD+ + S 3 Hydroxybutyryl CoA | cytosol | - | WP_013300098.1 | -
ECOAH1_2: 3 hydroxyacyl CoA dehydratase  3 hydroxybutanoyl CoA | S 3 Hydroxybutyryl CoA <-> Crotonoyl-CoA + H2O | cytosol | - | - | -
HHDDI_1: 2-hydroxyhepta-2,4-diene-1,7-dioate isomerase | 2-Hydroxyhepta-2-4-dienedioate <-> 2-Oxohept-3-ene-1,7-dioate | cytosol | - | - | -
ICH: IMP cyclohydrolase | 5-Formamido-1-(5-phospho-D-ribosyl)imidazole-4-carboxamide -> H2O + IMP | cytosol | 3.5.4.10 | WP_013299634.1 | -
KARA1i: Acetohydroxy acid isomeroreductase | (S)-2-Acetolactate + H+ + NADPH -> (R)-2,3-Dihydroxy-3-methylbutanoate + NADP+ | cytosol | 1.1.1.86 | WP_013300305.1 | -
PGK_1: Phosphoglycerate kinase | 3-Phospho-D-glyceroyl phosphate + ADP <-> 3-Phospho-D-glycerate + ATP | cytosol | - | WP_013299597.1 | -